tRNA modification in Desulfurococcaceae archaeon MEX13E-LK6-19

Genome GCA_029637525.1 (Crenarchaeota); 28 of 67 orthologous groups present.

- MiaB, tRNA A37 methylthiotransferase MiaB (COG0621; EC 2.8.4.3): J4526_03095 (WFO75860.1, 425 aa)
- TsaC, tRNA A37 threonylcarbamoyladenosine synthetase subunit TsaC/SUA5/YrdC (COG0009; EC 2.7.7.87): J4526_00335 (WFO75392.1, 211 aa)
- TsaD, tRNA A37 threonylcarbamoyltransferase TsaD (COG0533; EC 2.3.1.234): J4526_04110 (WFO76035.1, 342 aa)
- Bud32, tRNA A37 threonylcarbamoyltransferase component Bud32 (COG3642): J4526_04115 (WFO76036.1, 226 aa), J4526_05345 (WFO74513.1, 245 aa)
- Trm11, tRNA G10 N-methylase Trm11 (COG1041; EC 2.1.1.214): J4526_04470 (WFO76095.1, 344 aa), J4526_07855 (WFO74976.1, 312 aa)
- QueD, 6-pyruvoyl-tetrahydropterin synthase (COG0720; EC 4.1.2.50): J4526_06545 (WFO74734.1, 152 aa)
- CCA1, tRNA nucleotidyltransferase (CCA-adding enzyme) (COG1746; EC 2.7.7.72): J4526_04445 (WFO76091.1, 477 aa)
- Gcd14, tRNA A58 N-methylase Trm61 (COG2519; EC 2.1.1.220): J4526_02090 (WFO75689.1, 260 aa)
- Pus10, tRNA U54 and U55 pseudouridine synthase Pus10 (COG1258; EC 5.4.99.25): J4526_03330 (WFO75898.1, 447 aa)
- SEN2, tRNA splicing endonuclease subunit SEN34 (COG1676; EC 4.6.1.16): J4526_02215 (WFO75707.1, 180 aa), J4526_02450 (WFO75746.1, 169 aa)
- Tan1, tRNA(Ser,Leu) C12 N-acetylase TAN1, contains THUMP domain (COG1818): J4526_04145 (WFO76319.1, 345 aa), J4526_04390 (WFO76081.1, 160 aa), J4526_08450 (WFO75089.1, 176 aa)
- Tgt, Queuine/archaeosine tRNA-ribosyltransferase (COG0343; EC 2.4.2.29): J4526_01645 (WFO75610.1, 527 aa)
- TiaS, tRNA(Ile2) C34 agmatinyltransferase TiaS (COG1571; EC 6.3.4.22): J4526_05125 (WFO76216.1, 455 aa)
- TilS, tRNA(Ile)-lysidine synthase TilS/MesJ or tRNA-C32 2-thiocytidine synthase TtcA (COG0037; EC 6.3.4.19;EC 2.8.1.-): J4526_04345 (WFO76073.1, 323 aa), J4526_08920 (WFO75177.1, 321 aa)
- TmcA, tRNA(Met) C34 N-acetyltransferase TmcA (COG1444; EC 2.3.1.193): J4526_02195 (WFO75704.1, 819 aa), J4526_06615 (WFO74744.1, 699 aa)
- Trm4, tRNA-C34 or C48 C5-methylase Trm4/Trm9 (COG0144; EC:2.1.1.229;EC 2.1.1.-): J4526_00200 (WFO75367.1, 455 aa), J4526_00975 (WFO75502.1, 429 aa), J4526_03185 (WFO75873.1, 384 aa), J4526_06295 (WFO74689.1, 448 aa), J4526_08375 (WFO75074.1, 339 aa), J4526_08890 (WFO75172.1, 412 aa)
- Trm5, tRNA-G37 N-methylase Trm5 (COG2520; EC 2.1.1.228): J4526_03200 (WFO75876.1, 332 aa), J4526_05165 (WFO76222.1, 286 aa)
- TrmJ, tRNA-C32,U32 (ribose-2'-O)-methylase TrmJ or a related methyltransferase (COG0565; EC 2.1.1.200): J4526_03360 (WFO76304.1, 230 aa)
- Dcm, tRNA-C38 C5-methylase DNMT2/TRDMT1 (COG0270; EC 2.1.1.204): J4526_01605 (WFO75603.1, 322 aa)
- TrmO, tRNA (Thr-GGU) A37 N6-methylase (COG1720; EC 2.1.1.-): J4526_09175 (WFO75223.1, 172 aa)
- TrmR, tRNA 5-hydroxyU34 O-methylase TrmR/YrrM (COG4122; EC 2.1.1.-): J4526_03840 (WFO75988.1, 246 aa), J4526_08525 (WFO75103.1, 315 aa)
- Trm1, tRNA-G26 N,N-dimethylase Trm1 (COG1867; EC 2.1.1.216): J4526_04540 (WFO76106.1, 392 aa)
- Trm10, tRNA (A,G)9-N-methylase TRM10 (COG2419; EC 2.1.1.218): J4526_02915 (WFO75829.1, 332 aa)
- Trm14, tRNA-G6 N2-methylase Trm14 (COG0116; EC 2.1.1.256): J4526_03365 (WFO75903.1, 350 aa)
- TruA, tRNA-U38,U39,U40 pseudouridine synthase TruA (COG0101; EC 5.4.99.12): J4526_04405 (WFO76084.1, 234 aa)
- TruD, tRNA(Glu) U13 pseudouridine synthase TruD (COG0585; EC 5.4.99.27): J4526_03245 (WFO75885.1, 374 aa)
- Tyw1, Wyosine [tRNA(Phe)-imidazoG37] synthetase (COG0731; EC 4.1.3.44): J4526_08430 (WFO75085.1, 318 aa), J4526_08885 (WFO75171.1, 324 aa), J4526_09355 (WFO76401.1, 366 aa)
- Tyw3, tRNA(Phe) wybutosine-synthesizing methylase Tyw3 (COG1590; EC 2.1.1.282): J4526_05180 (WFO76224.1, 220 aa)
Not found in this genome: DusA (COG0042), MiaA (COG0324), MiaE (COG4445), TsaB (COG1214), TsaE (COG0802), TcdA (COG1179), Pcc1 (COG2892), TrmB (COG0220), TrmD (COG0336), MnmA (COG0482), MnmC (COG4121), MnmE (COG0486), MnmG (COG0445), PcnB (COG0617), QueA (COG0809), QueC (COG0603), QueE (COG0602), QueFC (COG0780), QueG (COG1600), Cgi121 (COG1617), SelU (COG2603), SpoU (COG0566), TadA (COG0590), RluF (COG1187), Thg1 (COG4021), TmcAL (COG1323), Trl1 (COG5324), Trm7 (COG0293), TrmA (COG2265), TrmFO (COG1206), CmoB (COG0500), CmoM (COG2227), TapT (COG1187), TrmK (COG2384), TrmL (COG0219), TrmN6 (COG4123), TrmY (COG1901), TruB (COG0130),  (COG2117)
